L-methionine biosynthesis via de novo pathway in Tursiops truncatus

Class: Amino-acid biosynthesis. Proteins placed by automatic annotation (unreviewed entries).

Sub-pathway: L-methionine from L-homocysteine (BhmT route)
Step 1 of 1: betaine--homocysteine S-methyltransferase (EC 2.1.1.5). Genes: BHMT (A0A2U3V0H1), BHMT2 (A0A2U3V0Z7)
  L-homocysteine + glycine betaine = N,N-dimethylglycine + L-methionine [RHEA:22336]

Sub-pathway: L-methionine from L-homocysteine (MetH route)
Step 1 of 1: methionine synthase (EC 2.1.1.13). Genes: MTR (A0A6J3Q682)
  (6S)-5-methyl-5,6,7,8-tetrahydrofolate + L-homocysteine = (6S)-5,6,7,8-tetrahydrofolate + L-methionine [RHEA:11172]
